# Cell cycle organisation > organelle division > plastid division > thylakoid integrity regulatory factor (FZL)

Organism: Brachypodium distachyon
Source: MapMan bin assignment (PLAZA 5.0)

Genes assigned to this bin (1):
- LOC100838168 (probable transmembrane GTPase FZO-like, chloroplastic)

Identifier: 13.6.1.7
Parent bin: Cell cycle organisation > organelle division > plastid division
